Pathway: Porphyrin metabolism - Blautia pseudococcoides
KEGG pathway byl00860
Organism: Blautia pseudococcoides (Prokaryotes > Bacteria > Clostridia > Blautia)
The steps and any description are KEGG's general ones. This genome's genes are matched to them by orthology.
Class: Metabolism > Metabolism of cofactors and vitamins

Porphyrins are a group of chemical compounds with the backbone ring structure consisting of four linked pyrrole units. Metal complexes of porphyrins, as well as those of corrinoids with the one-carbon shorter ring structure, play important biological roles. They include iron-containing heme, magnesium-containing chlorophyll, nickel-containing coenzyme F430 and cobalt-containing cobamide (such as vitamin B12 coenzyme) as shown in this map.

## Cobalamin biosynthesis, cobyrinate a,c-diamide => cobalamin (module M00122, complete in this genome)
1. Cob(II)yrinate a,c diamide => Adenosyl cobyrinate a,c diamide. 2 ATP + 2 Cob(II)yrinate a,c diamide + [Reduced NADPH---hemoprotein reductase] <=> 2 Triphosphate + 2 Adenosyl cobyrinate a,c diamide + [Oxidized NADPH---hemoprotein reductase] (R12184, EC 2.5.1.17). Catalysed by cob(I)alamin adenosyltransferase: A4V09_22710.
2. Adenosyl cobyrinate a,c diamide => Adenosyl cobyrinate hexaamide. Adenosyl cobyrinate a,c diamide + 4 L-Glutamine + 4 ATP + 4 H2O <=> Adenosyl cobyrinate hexaamide + 4 L-Glutamate + 4 Orthophosphate + 4 ADP (R05225, EC 6.3.5.10). Catalysed by adenosylcobyric acid synthase: A4V09_05595.
3. Adenosyl cobyrinate hexaamide => Adenosyl cobinamide. ATP + Adenosyl cobyrinate hexaamide + (R)-1-Aminopropan-2-ol <=> ADP + Orthophosphate + Adenosyl cobinamide (R07302, EC 6.3.1.10). Catalysed by adenosylcobinamide-phosphate synthase: A4V09_05585.
4. Adenosyl cobinamide => Adenosyl cobinamide phosphate. Adenosyl cobinamide + ATP <=> Adenosyl cobinamide phosphate + ADP (R05221, EC 2.7.1.156). Catalysed by adenosylcobinamide kinase / adenosylcobinamide-phosphate guanylyltransferase: A4V09_05565. Alternatively: Adenosyl cobinamide + GTP <=> Adenosyl cobinamide phosphate + GDP (R06558, EC 2.7.1.156). Catalysed by adenosylcobinamide kinase / adenosylcobinamide-phosphate guanylyltransferase: A4V09_05565.
- Alternative to steps 3-4: Adenosyl cobyrinate hexaamide => Adenosyl cobinamide phosphate. Adenosyl cobyrinate hexaamide + D-1-Aminopropan-2-ol O-phosphate + ATP <=> Adenosyl cobinamide phosphate + ADP + Orthophosphate (R06529, EC 6.3.1.10). Catalysed by adenosylcobinamide-phosphate synthase: A4V09_05585.
5. Adenosyl cobinamide phosphate => Adenosine-GDP-cobinamide. Adenosyl cobinamide phosphate + GTP <=> Adenosine-GDP-cobinamide + Diphosphate (R05222, EC 2.7.7.62). Catalysed by adenosylcobinamide kinase / adenosylcobinamide-phosphate guanylyltransferase: A4V09_05565.
6. New starting compound: Dimethylbenzimidazole => N1-(5-Phospho-alpha-D-ribosyl)-5,6-dimethylbenzimidazole. Nicotinate D-ribonucleotide + Dimethylbenzimidazole <=> Nicotinate + N1-(5-Phospho-alpha-D-ribosyl)-5,6-dimethylbenzimidazole + H+ (R04148, EC 2.4.2.21). Catalysed by nicotinate-nucleotide--dimethylbenzimidazole phosphoribosyltransferase: A4V09_05560.
7. N1-(5-Phospho-alpha-D-ribosyl)-5,6-dimethylbenzimidazole => alpha-Ribazole. N1-(5-Phospho-alpha-D-ribosyl)-5,6-dimethylbenzimidazole + H2O <=> alpha-Ribazole + Orthophosphate (R04594, EC 3.1.3.73). Catalysed by alpha-ribazole phosphatase: A4V09_05580.
8. Adenosine-GDP-cobinamide + alpha-Ribazole => Cobamide coenzyme. Cobamide coenzyme + GMP <=> Adenosine-GDP-cobinamide + alpha-Ribazole (R05223, EC 2.7.8.26). Catalysed by adenosylcobinamide-GDP ribazoletransferase: A4V09_05570.

## Cobalamin biosynthesis, anaerobic, uroporphyrinogen III => sirohydrochlorin => cobyrinate a,c-diamide (module M00924, partly present)
1. Uroporphyrinogen III => Precorrin 2. 2 S-Adenosyl-L-methionine + Uroporphyrinogen III <=> 2 S-Adenosyl-L-homocysteine + Precorrin 2 (R03194, EC 2.1.1.107). Catalysed by uroporphyrinogen III methyltransferase / synthase: A4V09_05640.
2. Precorrin 2 => Sirohydrochlorin. Precorrin 2 + NAD+ <=> Sirohydrochlorin + NADH + H+ (R03947, EC 1.3.1.76). Catalysed by precorrin-2 dehydrogenase: A4V09_05635.
3. Sirohydrochlorin => Cobalt-sirohydrochlorin. Reaction R05807. No gene is listed for this step.
4. Cobalt-sirohydrochlorin => Cobalt-factor III. Cobalt-sirohydrochlorin + S-Adenosyl-L-methionine <=> Cobalt-factor III + S-Adenosyl-L-homocysteine (R05808, EC 2.1.1.151). Catalysed by precorrin-2/cobalt-factor-2 C20-methyltransferase: A4V09_05530.
5. Cobalt-factor III => Cobalt-precorrin 4. S-Adenosyl-L-methionine + Cobalt-factor III + Reduced acceptor <=> S-Adenosyl-L-homocysteine + Cobalt-precorrin 4 + Acceptor (R11580, EC 2.1.1.272). Catalysed by precorrin-3B C17-methyltransferase / cobalt-factor III methyltransferase: A4V09_05545.
6. Cobalt-precorrin 4 => Cobalt-precorrin 5A. Cobalt-precorrin 4 + S-Adenosyl-L-methionine <=> Cobalt-precorrin 5A + S-Adenosyl-L-homocysteine (R05810, EC 2.1.1.271). Catalysed by precorrin-4/cobalt-precorrin-4 C11-methyltransferase: A4V09_05535.
7. Cobalt-precorrin 5A => Cobalt-precorrin 5B. Cobalt-precorrin 5A + H2O <=> Cobalt-precorrin 5B + Acetaldehyde (R07772, EC 3.7.1.12). Catalysed by cobalt-precorrin 5A hydrolase: A4V09_05540.
8. Cobalt-precorrin 5B => Cobalt-precorrin 6. Cobalt-precorrin 5B + S-Adenosyl-L-methionine <=> Cobalt-precorrin 6 + S-Adenosyl-L-homocysteine (R07773, EC 2.1.1.195). Catalysed by cobalt-precorrin-5B (C1)-methyltransferase: A4V09_05525.
9. Cobalt-precorrin 6 => Cobalt-dihydro-precorrin 6. Reaction R05812. No gene is listed for this step.
10. Cobalt-dihydro-precorrin 6 => Cobalt-precorrin 7. Cobalt-dihydro-precorrin 6 + S-Adenosyl-L-methionine <=> Cobalt-precorrin 7 + S-Adenosyl-L-homocysteine + CO2 (R07774, EC 2.1.1.196). Catalysed by precorrin-6B C5,15-methyltransferase / cobalt-precorrin-6B C5,C15-methyltransferase: A4V09_05550.
11. Cobalt-precorrin 7 => Cobalt-precorrin 8. Cobalt-precorrin 7 + S-Adenosyl-L-methionine <=> Cobalt-precorrin 8 + S-Adenosyl-L-homocysteine (R07775, EC 2.1.1.289). Catalysed by precorrin-6B C5,15-methyltransferase / cobalt-precorrin-6B C5,C15-methyltransferase: A4V09_05550.
12. Cobalt-precorrin 8 <=> Cobyrinate (R05814, EC 5.4.99.60). Catalysed by precorrin-8X/cobalt-precorrin-8 methylmutase: cbiC (A4V09_05600).
13. Cobyrinate => Cob(II)yrinate a,c diamide. Cobyrinate + 2 L-Glutamine + 2 ATP + 2 H2O <=> Cob(II)yrinate a,c diamide + 2 L-Glutamate + 2 ADP + 2 Orthophosphate (R05815, EC 6.3.5.11). Catalysed by cobyrinic acid a,c-diamide synthase: A4V09_05555.

## Cobalamin biosynthesis, aerobic, uroporphyrinogen III => precorrin 2 => cobyrinate a,c-diamide (module M00925, partly present)
1. Uroporphyrinogen III => Precorrin 2. Reaction R03194 (A4V09_05640), as in step 1 of module M00924.
2. Precorrin 2 => Precorrin 3A. S-Adenosyl-L-methionine + Precorrin 2 <=> S-Adenosyl-L-homocysteine + Precorrin 3A + H+ (R03948, EC 2.1.1.130). Catalysed by precorrin-2/cobalt-factor-2 C20-methyltransferase: A4V09_05530.
3. Precorrin 3A => Precorrin 3B. Reaction R05217. No gene is listed for this step.
4. Precorrin 3B => Precorrin 4. S-Adenosyl-L-methionine + Precorrin 3B <=> S-Adenosyl-L-homocysteine + Precorrin 4 (R05180, EC 2.1.1.131). Catalysed by precorrin-3B C17-methyltransferase / cobalt-factor III methyltransferase: A4V09_05545.
5. Precorrin 4 => Precorrin 5. S-Adenosyl-L-methionine + Precorrin 4 <=> S-Adenosyl-L-homocysteine + Precorrin 5 (R05181, EC 2.1.1.133). Catalysed by precorrin-4/cobalt-precorrin-4 C11-methyltransferase: A4V09_05535.
6. Precorrin 5 => Precorrin 6X. Reaction R05219. No gene is listed for this step.
7. Precorrin 6X => Precorrin 6Y. Reaction R05150. No gene is listed for this step.
8. Precorrin 6Y => Precorrin 8X. 2 S-Adenosyl-L-methionine + Precorrin 6Y <=> 2 S-Adenosyl-L-homocysteine + Precorrin 8X + CO2 (R05149, EC 2.1.1.132). Catalysed by precorrin-6B C5,15-methyltransferase / cobalt-precorrin-6B C5,C15-methyltransferase: A4V09_05550.
9. Precorrin 8X <=> Hydrogenobyrinate (R05177, EC 5.4.99.61). Catalysed by precorrin-8X/cobalt-precorrin-8 methylmutase: cbiC.
10. Hydrogenobyrinate => Hydrogenobyrinate a,c diamide. Hydrogenobyrinate + 2 L-Glutamine + 2 ATP + 2 H2O <=> Hydrogenobyrinate a,c diamide + 2 Orthophosphate + 2 L-Glutamate + 2 ADP (R05224, EC 6.3.5.9). Catalysed by cobyrinic acid a,c-diamide synthase: A4V09_05555.
11. Hydrogenobyrinate a,c diamide => Cob(II)yrinate a,c diamide. Reaction R05227. No gene is listed for this step.

## Siroheme biosynthesis, glutamyl-tRNA => siroheme (module M00846, partly present)
1. L-Glutamyl-tRNA(Glu) => (S)-4-Amino-5-oxopentanoate. L-Glutamyl-tRNA(Glu) + NADPH + H+ <=> (S)-4-Amino-5-oxopentanoate + tRNA(Glu) + NADP+ (R04109, EC 1.2.1.70). Catalysed by glutamyl-tRNA reductase: A4V09_05630.
2. (S)-4-Amino-5-oxopentanoate => 5-Aminolevulinate. 5-Aminolevulinate <=> (S)-4-Amino-5-oxopentanoate (R02272, EC 5.4.3.8). Catalysed by glutamate-1-semialdehyde 2,1-aminomutase: A4V09_05650.
3. 5-Aminolevulinate => Porphobilinogen. 2 5-Aminolevulinate <=> Porphobilinogen + 2 H2O (R00036, EC 4.2.1.24). Catalysed by porphobilinogen synthase: A4V09_05645.
4. Porphobilinogen => Hydroxymethylbilane. Reaction R00084. No gene is listed for this step.
5. Hydroxymethylbilane => Uroporphyrinogen III. Hydroxymethylbilane <=> Uroporphyrinogen III + H2O (R03165, EC 4.2.1.75). Catalysed by uroporphyrinogen III methyltransferase / synthase: A4V09_05640.
6. Uroporphyrinogen III => Precorrin 2. Reaction R03194 (A4V09_05640), as in step 1 of module M00924.
7. Precorrin 2 => Sirohydrochlorin. Reaction R03947 (A4V09_05635), as in step 2 of module M00924.
8. Sirohydrochlorin => Siroheme. Reaction R02864. No gene is listed for this step.

## Further reactions
- Cob(I)yrinate a,c diamide => Adenosyl cobyrinate a,c diamide. Cob(I)yrinate a,c diamide + ATP <=> Adenosyl cobyrinate a,c diamide + Triphosphate (R05220, EC 2.5.1.17). Catalysed by cob(I)alamin adenosyltransferase: A4V09_22710.
- Fe2+ => Fe3+. Oxygen + 4 Fe2+ + 4 H+ <=> 4 Fe3+ + 2 H2O (R00078, EC 1.16.3.1). Catalysed by bacterioferritin: A4V09_07695.
- Bilirubin beta-diglucuronide => D-Urobilinogen. Bilirubin beta-diglucuronide + 2 H2O + 3 Reduced acceptor <=> D-Urobilinogen + 2 D-Glucuronate + 3 Acceptor (R04979, EC 3.2.1.31). Catalysed by beta-glucuronidase: A4V09_20285.
- Cob(I)alamin => Cobamide coenzyme. ATP + Cob(I)alamin <=> Triphosphate + Cobamide coenzyme (R01492, EC 2.5.1.154, 2.5.1.17). Catalysed by ethanolamine utilization cobalamin adenosyltransferase: A4V09_06245; cob(I)alamin adenosyltransferase: A4V09_22710.
- L-Threonine O-3-phosphate => D-1-Aminopropan-2-ol O-phosphate. L-Threonine O-3-phosphate <=> D-1-Aminopropan-2-ol O-phosphate + CO2 (R06530, EC 4.1.1.81). Catalysed by threonine-phosphate decarboxylase: A4V09_05590, A4V09_14735.
- Cobinamide => Adenosyl cobinamide. ATP + Cobinamide <=> Triphosphate + Adenosyl cobinamide (R07268, EC 2.5.1.17). Catalysed by cob(I)alamin adenosyltransferase: A4V09_22710.

## Modules complete in this genome
- Cobalamin biosynthesis, cobyrinate a,c-diamide => cobalamin (M00122)
